RNA processing > pre-mRNA splicing > U6-associated LSm accessory ribonucleoprotein complex > component LSm2
Oryza brachyantha, MapMan bin assignment (PLAZA 5.0)

Identifier: 16.2.3.2
Parent bin: RNA processing > pre-mRNA splicing > U6-associated LSm accessory ribonucleoprotein complex

Genes assigned to this bin (1):
- LOC102714310 (sm-like protein LSM2)
